# RNA biosynthesis > RNA polymerase II-dependent transcription > transcription initiation > TATA box-binding protein (TBP) regulation > NC2 regulator heterodimer > component alpha

Organism: Setaria italica
Source: MapMan bin assignment (PLAZA 5.0)

Genes assigned to this bin (2):
- Seita.8G144800
- Seita.3G194200

Identifier: 15.3.3.6.1.1
Parent bin: RNA biosynthesis > RNA polymerase II-dependent transcription > transcription initiation > TATA box-binding protein (TBP) regulation > NC2 regulator heterodimer
